# Polyketide sugar unit biosynthesis - Halioxenophilus aromaticivorans
KEGG pathway haro00523
Organism: Halioxenophilus aromaticivorans (Prokaryotes > Bacteria > other Gammaproteobacteria > Halioxenophilus)
Genes are placed on KEGG's reference pathway by orthology. The organism may not use every step.
Only part of this genome's gene assignments is listed here.
Class: Metabolism > Metabolism of terpenoids and polyketides

dTDP-L-Rha biosynthesis, Glc-1P => dTDP-L-Rha (module M00793, complete in this genome)
1) D-Glucose 1-phosphate => dTDP-glucose. dTTP + D-Glucose 1-phosphate <=> Diphosphate + dTDP-glucose (R02328, EC 2.7.7.24). Catalysed by glucose-1-phosphate thymidylyltransferase: rfbA (R50071_19810).
2) dTDP-glucose => dTDP-4-oxo-6-deoxy-D-glucose. dTDP-glucose <=> dTDP-4-oxo-6-deoxy-D-glucose + H2O (R06513, EC 4.2.1.46). Catalysed by dTDP-glucose 4,6-dehydratase: rfbB (R50071_19800).
3) dTDP-4-oxo-6-deoxy-D-glucose <=> dTDP-4-dehydro-beta-L-rhamnose (R06514, EC 5.1.3.13). Catalysed by dTDP-4-dehydrorhamnose 3,5-epimerase: rfbC (R50071_41250).
4) dTDP-4-dehydro-beta-L-rhamnose => dTDP-L-rhamnose. dTDP-L-rhamnose + NADP+ <=> dTDP-4-dehydro-beta-L-rhamnose + NADPH + H+ (R02777, EC 1.1.1.133). Catalysed by dTDP-4-dehydrorhamnose reductase: rfbD_1 (R50071_41090), rfbD_2 (R50071_41260).

Modules complete in this genome
  dTDP-L-Rha biosynthesis, Glc-1P => dTDP-L-Rha (M00793)
